A KEGG organism pathway
Organism: Flavobacterium branchiophilum (Prokaryotes > Bacteria > Bacteroidota > Flavobacterium)
The steps and any description are KEGG's general ones. This genome's genes are matched to them by orthology.
Only part of this genome's gene assignments is listed here.

## Reaction sequence 1
1. Dimethylallyl diphosphate + Isopentenyl diphosphate => Geranyl diphosphate. Dimethylallyl diphosphate + Isopentenyl diphosphate <=> Diphosphate + Geranyl diphosphate (R01658, EC 2.5.1.1). Catalysed by geranylgeranyl diphosphate synthase, type II: FBFL15_0317.
2. Geranyl diphosphate + Isopentenyl diphosphate => trans,trans-Farnesyl diphosphate. Geranyl diphosphate + Isopentenyl diphosphate <=> Diphosphate + trans,trans-Farnesyl diphosphate (R02003, EC 2.5.1.10). Catalysed by geranylgeranyl diphosphate synthase, type II: FBFL15_0317.
3. trans,trans-Farnesyl diphosphate + Isopentenyl diphosphate => Geranylgeranyl diphosphate. trans,trans-Farnesyl diphosphate + Isopentenyl diphosphate <=> Diphosphate + Geranylgeranyl diphosphate (R02061, EC 2.5.1.29). Catalysed by geranylgeranyl diphosphate synthase, type II: FBFL15_0317.

## Reaction sequence 2 (genes listed for only part of it)
1. Acetyl-CoA <=> Acetoacetyl-CoA. 2 Acetyl-CoA <=> CoA + Acetoacetyl-CoA (R00238, EC 2.3.1.9). Catalysed by acetyl-CoA C-acetyltransferase: mvaC (FBFL15_1291).
2. Acetoacetyl-CoA + Acetyl-CoA => (S)-3-Hydroxy-3-methylglutaryl-CoA. (S)-3-Hydroxy-3-methylglutaryl-CoA + CoA <=> Acetyl-CoA + H2O + Acetoacetyl-CoA (R01978, EC 2.3.3.10). Catalysed by hydroxymethylglutaryl-CoA synthase: mvaS (FBFL15_1541).
3. (S)-3-Hydroxy-3-methylglutaryl-CoA => (R)-Mevalonate. Reaction R02082.
4. (R)-Mevalonate => (R)-5-Phosphomevalonate. ATP + (R)-Mevalonate <=> ADP + (R)-5-Phosphomevalonate (R02245, EC 2.7.1.36). Catalysed by mevalonate kinase: mvaK (FBFL15_2225).
5. (R)-5-Phosphomevalonate => (R)-5-Diphosphomevalonate. Reaction R03245.
6. (R)-5-Diphosphomevalonate => Isopentenyl diphosphate. ATP + (R)-5-Diphosphomevalonate <=> ADP + Orthophosphate + Isopentenyl diphosphate + CO2 (R01121, EC 4.1.1.33). Catalysed by diphosphomevalonate decarboxylase: mvaD (FBFL15_2226).
7. Isopentenyl diphosphate <=> Dimethylallyl diphosphate (R01123, EC 5.3.3.2). Catalysed by isopentenyl-diphosphate Delta-isomerase: idi (FBFL15_0411).

## Further reactions
- (S)-3-Hydroxy-3-methylglutaryl-CoA <=> (R)-Mevalonate. (R)-Mevalonate + CoA + 2 NAD+ <=> (S)-3-Hydroxy-3-methylglutaryl-CoA + 2 NADH + 2 H+ (R02081, EC 1.1.1.88). Catalysed by hydroxymethylglutaryl-CoA reductase: mvaA (FBFL15_0427).
- D-Glyceraldehyde 3-phosphate + Pyruvate <=> 1-Deoxy-D-xylulose 5-phosphate. Pyruvate + D-Glyceraldehyde 3-phosphate <=> 1-Deoxy-D-xylulose 5-phosphate + CO2 (R05636, EC 2.2.1.7). Catalysed by 1-deoxy-D-xylulose-5-phosphate synthase: dxs (FBFL15_3073).
- trans,trans-Farnesyl diphosphate => di-trans,poly-cis-Undecaprenyl diphosphate. trans,trans-Farnesyl diphosphate + 8 Isopentenyl diphosphate <=> di-trans,poly-cis-Undecaprenyl diphosphate + 8 Diphosphate (R06447, EC 2.5.1.31). Catalysed by undecaprenyl diphosphate synthase: uppS (FBFL15_2219).

The pathway described above: Terpenoid backbone biosynthesis - Flavobacterium branchiophilum
KEGG pathway fbr00900
Class: Metabolism > Metabolism of terpenoids and polyketides

## Modules complete in this genome
- C10-C20 isoprenoid biosynthesis, bacteria (M00364)
